Protoporphyrin-IX biosynthesis in Pandoraea captiosa

Class: Porphyrin-containing compound metabolism. Proteins placed by automatic annotation (unreviewed entries).

Sub-pathway: 5-aminolevulinate from L-glutamyl-tRNA(Glu)
Step 1 of 2: glutamyl-tRNA reductase (EC 1.2.1.70). Genes: hemA (PCA31118_04515, A0A5E5AI83)
  (S)-4-amino-5-oxopentanoate + tRNA(Glu) + NADP(+) = L-glutamyl-tRNA(Glu) + NADPH + H(+) [RHEA:12344]
Step 2 of 2: glutamate-1-semialdehyde 2,1-aminomutase (EC 5.4.3.8). Genes: hemL (PCA31118_03176, A0A5E5A6S0)
  (S)-4-amino-5-oxopentanoate = 5-aminolevulinate [RHEA:14265]

Sub-pathway: coproporphyrinogen-III from 5-aminolevulinate
Step 1 of 4: porphobilinogen synthase (EC 4.2.1.24). Genes: PCA31118_04215 (A0A5E5AFZ7)
  2 5-aminolevulinate = porphobilinogen + 2 H2O + H(+) [RHEA:24064]
Step 2 of 4: hydroxymethylbilane synthase (EC 2.5.1.61). Genes: hemC (PCA31118_03485, A0A5E5AAX9)
  4 porphobilinogen + H2O = hydroxymethylbilane + 4 NH4(+) [RHEA:13185]
Step 3 of 4: uroporphyrinogen-III synthase (EC 4.2.1.75). Genes: hemD (PCA31118_03484, A0A5E5A9J5)
  hydroxymethylbilane = uroporphyrinogen III + H2O [RHEA:18965]
Step 4 of 4: uroporphyrinogen decarboxylase (EC 4.1.1.37). Genes: hemE (PCA31118_03632, A0A5E5AAN4)
  uroporphyrinogen III + 4 H(+) = coproporphyrinogen III + 4 CO2 [RHEA:19865]

Sub-pathway: protoporphyrinogen-IX from coproporphyrinogen-III (AdoMet route)
Step 1 of 1: coproporphyrinogen dehydrogenase (EC 1.3.98.3). Genes: PCA31118_01301 (A0A5E4ZQ73)
  coproporphyrinogen III + 2 S-adenosyl-L-methionine = protoporphyrinogen IX + 2 5'-deoxyadenosine + 2 L-methionine + 2 CO2 [RHEA:15425]

Sub-pathway: protoporphyrinogen-IX from coproporphyrinogen-III (O2 route)
Step 1 of 1: coproporphyrinogen oxidase (EC 1.3.3.3). Genes: hemF (PCA31118_04064, A0A5E5AHR3)
  coproporphyrinogen III + O2 + 2 H(+) = protoporphyrinogen IX + 2 CO2 + 2 H2O [RHEA:18257]

Sub-pathway: protoporphyrin-IX from protoporphyrinogen-IX
Step 1 of 1. Genes: PCA31118_02103 (A0A5E4ZZM5), PCA31118_04175 (A0A5E5AHW2)
  protoporphyrinogen IX + 3 A = protoporphyrin IX + 3 AH2 [RHEA:62000]
